Methylamine degradation in Flavivirga eckloniae

Class: One-carbon metabolism. Proteins placed by automatic annotation (unreviewed entries).

Other members. Genes: C1H87_04640 (A0A2K9PMH2), C1H87_05940 (A0A2K9PMI2), C1H87_08325 (A0A2K9PNT7)
